A KEGG organism pathway
Organism: Kordiimonas sp. SCSIO 12610 (Prokaryotes > Bacteria > Alphaproteobacteria > Kordiimonas)
The steps and any description are KEGG's general ones. This genome's genes are matched to them by orthology.
Only part of this genome's gene assignments is listed here.

Genes:
* rplA (KFF44_10955): large subunit ribosomal protein L1 [K02863]
* rplJ (KFF44_10950): large subunit ribosomal protein L10 [K02864]
* rplK (KFF44_10960): large subunit ribosomal protein L11 [K02867]
* rplM (KFF44_08595): large subunit ribosomal protein L13 [K02871]
* rplN (KFF44_10855): large subunit ribosomal protein L14 [K02874]
* rplO (KFF44_10810): large subunit ribosomal protein L15 [K02876]
* rplP (KFF44_10870): large subunit ribosomal protein L16 [K02878]
* rplQ (KFF44_10780): large subunit ribosomal protein L17 [K02879]
* rplR (KFF44_10825): large subunit ribosomal protein L18 [K02881]
* rplS (KFF44_14775): large subunit ribosomal protein L19 [K02884]
* rplB (KFF44_10890): large subunit ribosomal protein L2 [K02886]
* rplT (KFF44_16010): large subunit ribosomal protein L20 [K02887]
* rplU (KFF44_02785): large subunit ribosomal protein L21 [K02888]
* rplV (KFF44_10880): large subunit ribosomal protein L22 [K02890]
* rplX (KFF44_10850): large subunit ribosomal protein L24 [K02895]
* rpmA (KFF44_02780): large subunit ribosomal protein L27 [K02899]
* rpmB (KFF44_00470): large subunit ribosomal protein L28 [K02902]
* rpmC (KFF44_10865): large subunit ribosomal protein L29 [K02904]
* rplC (KFF44_10905): large subunit ribosomal protein L3 [K02906]
* rpmD (KFF44_10815): large subunit ribosomal protein L30 [K02907]
* rpmE (KFF44_02605): large subunit ribosomal protein L31 [K02909]
* rpmG (KFF44_10555): large subunit ribosomal protein L33 [K02913]
* rpmH (KFF44_00285): large subunit ribosomal protein L34 [K02914]
* rpmI (KFF44_16005): large subunit ribosomal protein L35 [K02916]
* ykgO (KFF44_14555): large subunit ribosomal protein L36 [K02919]
* rplD (KFF44_10900): large subunit ribosomal protein L4 [K02926]
* rplE (KFF44_10845): large subunit ribosomal protein L5 [K02931]
* rplF (KFF44_10830): large subunit ribosomal protein L6 [K02933]
* rplL (KFF44_10945): large subunit ribosomal protein L7/L12 [K02935]
* rplI (KFF44_08375): large subunit ribosomal protein L9 [K02939]
* rpsA (KFF44_00140): small subunit ribosomal protein S1 [K02945]
* rpsJ (KFF44_10910): small subunit ribosomal protein S10 [K02946]
* rpsK (KFF44_10790): small subunit ribosomal protein S11 [K02948]
* rpsL (KFF44_10930): small subunit ribosomal protein S12 [K02950]
* rpsM (KFF44_10795): small subunit ribosomal protein S13 [K02952]
* rpsN (KFF44_10840): small subunit ribosomal protein S14 [K02954]
* rpsO (KFF44_15060): small subunit ribosomal protein S15 [K02956]
* rpsP (KFF44_14790): small subunit ribosomal protein S16 [K02959]
* rpsQ (KFF44_10860): small subunit ribosomal protein S17 [K02961]
* rpsR (KFF44_08380): small subunit ribosomal protein S18 [K02963]
* rpsS (KFF44_10885): small subunit ribosomal protein S19 [K02965]
* rpsB (KFF44_09410): small subunit ribosomal protein S2 [K02967]
* rpsT (KFF44_16145): small subunit ribosomal protein S20 [K02968]
* rpsU (KFF44_14640): small subunit ribosomal protein S21 [K02970]
* rpsC (KFF44_10875): small subunit ribosomal protein S3 [K02982]
* rpsD (KFF44_07310): small subunit ribosomal protein S4 [K02986]
* rpsE (KFF44_10820): small subunit ribosomal protein S5 [K02988]
* rpsF (KFF44_08385): small subunit ribosomal protein S6 [K02990]
* rpsG (KFF44_10925): small subunit ribosomal protein S7 [K02992]
* rpsH (KFF44_10835): small subunit ribosomal protein S8 [K02994]
* rpsI (KFF44_08600): small subunit ribosomal protein S9 [K02996]

Name of this pathway: Ribosome - Kordiimonas sp. SCSIO 12610
KEGG pathway koz03010
Class: Genetic Information Processing > Translation
